DNA Damage Recognition in GG-NER

Organism: Schizosaccharomyces pombe
Source: Reactome R-SPO-5696394; GO: nucleotide-excision repair, DNA damage recognition (GO:0000715)

Inferred computationally, by protein orthology, from the curated human pathway; names of forms and residue numbers follow that pathway's proteins.

Parent pathway: Global Genome Nucleotide Excision Repair (GG-NER)

References, PMID: 14742321, 19609301, 12944386, 15811629, 21388382

Steps:

Step 1. XPC binds RAD23 and CETN2
Inputs: CETN2 (SPAC1687.14c) + rhp41 + rhp23
Outputs: XPC:RAD23:CETN2
Location: nucleoplasm
Where:
  XPC:RAD23:CETN2 = complex of CETN2 (SPAC1687.14c), rhp41, rhp23
References, PMID: 15964821, 12815074, 11279143, 8168482

Members (3): SPAC1687.14c, rhp23, rhp41